GMP biosynthesis in Affinirhizobium rhizoryzae

Class: Purine metabolism. Proteins placed by automatic annotation (unreviewed entries).

Sub-pathway: GMP from XMP (L-Gln route)
Step 1 of 1: GMP synthase (glutamine-hydrolyzing) (EC 6.3.5.2). Genes: guaA (GGQ72_002033, A0A7W6PR47)
  XMP + L-glutamine + ATP + H2O = GMP + L-glutamate + AMP + diphosphate + 2 H(+) [RHEA:11680]
